# mRNA surveillance pathway - Linepithema humile (Argentine ant)
KEGG pathway lhu03015
Organism: Linepithema humile (Argentine ant) (Eukaryotes > Animals > Insects > Hymenoptera)
Derived from the reference map by orthology, which does not show that the pathway is active here.
Class: Genetic Information Processing > Translation

Interactions and regulation (reference wiring, genes placed by orthology)
* Key: -> activation, -| inhibition, => induced expression, =| repressed expression, --- binding, -+- dissociation, ..> indirect effect, -/- lost interaction, ... state change.
* Cbp80 --- Cbp20; Upf1
* Cpsf5 --- Cpsf6
* cbc --- Pcf11
* the complex of Fip1 + CPSF2 + CPSF1 + Clp --- the complex of Wdr33 + Wdr82 + 105667319 [PPP1C]/105671447 [PPP1C] + Ssu72
* sbr/105668959 [NXF]/105679875 [NXF] --- Nxt1
* Sym --- the complex of CstF50 + CstF64 + su(f)
* Rbp6/msi/Hrb27C --- pAbp
* eRF1 --- the complex of Upf1 + Upf2 + Upf3
* the complex of Upf1 + Upf2 + Upf3 --- eRF3
* eRF3 --- pAbp
* nonC --- mts group (mts, tws, wdb, Pp2A-29B, 105671489 [PPP2R3], 105676496 [PPP2R5]); 105675696 [SMG7]
* nonC -> Upf1 (phosphorylation, binding/association)
* 105675696 [SMG7] --- Smg5; Upf1
* Smg5 --- Upf1
* mts group --- Smg5; Smg6
* Smg6 --- Upf1

Genes
* Cbp80 (105679795): nuclear cap-binding protein subunit 1 [K12882]
* Cbp20 (105679750): nuclear cap-binding protein subunit 2 [K12883]
* Upf3 (105677512): regulator of nonsense transcripts 3B isoform X1 [K14328]
* tsu (105678949): RNA-binding protein 8A [K12876]
* mago (105673262): protein mago nashi homolog [K12877]
* btz (105671538): protein CASC3 isoform X1 [K14323]
* 105679803: eukaryotic initiation factor 4A-III [K13025; EC 5.6.2.7]
* Bin1 (105676556): histone deacetylase complex subunit SAP18 [K14324]
* Pnn (105669166): pinin [K13114]
* Acn (105670549): apoptotic chromatin condensation inducer in the nucleus [K12875]
* 105671022: RNA-binding protein with serine-rich domain 1-B [K14325]
* Ref1 (105677900): THO complex subunit 4 [K12881]
* Dbp80 (105672774): DEAD-box helicase Dbp80 isoform X1 [K18655; EC 5.6.2.7]
* Gle1 (105679163): mRNA export factor GLE1 [K18723]
* 105668959: nuclear RNA export factor 1-like [K14284]
* sbr (105679408): nuclear RNA export factor 1 [K14284]
* 105679875: nuclear RNA export factor 2 [K14284]
* Nxt1 (105670025): NTF2-related export protein [K14285]
* Hel25E (105677870): ATP-dependent RNA helicase WM6 [K12812; EC 5.6.2.7]
* Pym (105675298): partner of Y14 and mago isoform X1 [K14294]
* 105667984: serine/arginine repetitive matrix protein 1 isoform X1 [K13171]
* Rnmt (105676793): mRNA cap guanine-N7 methyltransferase [K00565; EC 2.1.1.56]
* caz (105670389): RNA-binding protein cabeza isoform X1 [K13098]
* TBPH (105674402): TAR DNA-binding protein 43 isoform X3 [K23600]
* Pabp2 (105668535): polyadenylate-binding protein 2-B [K14396]
* Cpsf5 (105675606): cleavage and polyadenylation specificity factor subunit 5 [K14397]
* Cpsf6 (105673114): cleavage and polyadenylation specificity factor subunit 6 isoform X1 [K14398]
* hrg (105667861): poly(A) polymerase type 3 [K14376; EC 2.7.7.19]
* cbc (105677442): protein CLP1 homolog [K14399; EC 2.7.1.78]
* Pcf11 (105670161): pre-mRNA cleavage complex 2 protein Pcf11 isoform X2 [K14400]
* CPSF1 (105675541): cleavage and polyadenylation specificity factor subunit 1 isoform X1 [K14401]
* CPSF2 (105678785): probable cleavage and polyadenylation specificity factor subunit 2 [K14402]
* Clp (105676330): cleavage and polyadenylation specificity factor subunit 4 [K14404]
* Fip1 (105668404): pre-mRNA 3'-end-processing factor FIP1 [K14405]
* Wdr33 (105671449): pre-mRNA 3' end processing protein WDR33 isoform X1 [K15542]
* Wdr82 (105669480): WD repeat-containing protein 82 [K14962]
* 105667319: serine/threonine-protein phosphatase PP1-beta catalytic subunit isoform X1 [K06269; EC 3.1.3.16]
* 105671447: serine/threonine-protein phosphatase PP1-gamma catalytic subunit B [K06269; EC 3.1.3.16]
* Ssu72 (105671483): RNA polymerase II subunit A C-terminal domain phosphatase SSU72 isoform X1 [K15544; EC 3.1.3.16]
* CstF50 (105671194): cleavage stimulation factor subunit 1 [K14406]
* CstF64 (105668995): cleavage stimulation factor subunit 2 isoform X1 [K14407]
* su(f) (105671818): protein suppressor of forked isoform X2 [K14408]
* Sym (105676181): symplekin [K06100]
* Rbp6 (105670561): RNA-binding protein Musashi homolog Rbp6 isoform X1 [K14411]
* msi (105672415): RNA-binding protein Musashi homolog 2 isoform X1 [K14411]
* Hrb27C (105675905): heterogeneous nuclear ribonucleoprotein 27C isoform X1 [K14411]
* pAbp (105677573): polyadenylate-binding protein 1 [K13126]
* eRF1 (105675514): eukaryotic peptide chain release factor subunit 1 isoform X1 [K03265]
* eRF3 (105668981): eukaryotic peptide chain release factor GTP-binding subunit ERF3A [K03267]
* Upf1 (105674128): regulator of nonsense transcripts 1 [K14326; EC 5.6.2.5, 5.6.2.3]
* Upf2 (105668860): regulator of nonsense transcripts 2 [K14327]
* nonC (105670372): serine/threonine-protein kinase SMG1 [K08873; EC 2.7.11.1]
* 105675696: nonsense-mediated mRNA decay factor SMG7-like [K14409]
* Smg5 (105677059): nonsense-mediated mRNA decay factor SMG5 [K11125]
* Smg6 (105677916): telomerase-binding protein EST1A isoform X1 [K11124; EC 3.1.-.-]
* mts (105668142): serine/threonine-protein phosphatase 2A catalytic subunit alpha isoform [K04382; EC 3.1.3.16]
* Pp2A-29B (105670073): serine/threonine-protein phosphatase 2A 65 kDa regulatory subunit A alpha isoform isoform X2 [K03456]
* tws (105674470): protein phosphatase PP2A 55 kDa regulatory subunit isoform X1 [K04354]
* 105671489: uncharacterized protein isoform X3 [K11583]
* wdb (105672850): serine/threonine-protein phosphatase 2A 56 kDa regulatory subunit epsilon isoform [K11584]
* 105676496: serine/threonine-protein phosphatase 2A 56 kDa regulatory subunit gamma isoform isoform X1 [K11584]
* HBS1 (105678634): protein HBS1 [K14416]
